Valine, leucine and isoleucine degradation - Blastomonas fulva
KEGG pathway bfw00280
Organism: Blastomonas fulva (Prokaryotes > Bacteria > Alphaproteobacteria > Blastomonas)
Projected from a reference pathway through KEGG orthologs, so not all of it need apply to this organism.
Class: Metabolism > Amino acid metabolism

[Propanoyl-CoA metabolism, propanoyl-CoA => succinyl-CoA (module M00741, complete in this genome)]
1) Propanoyl-CoA => (S)-Methylmalonyl-CoA. ATP + Propanoyl-CoA + HCO3- <=> ADP + Orthophosphate + (S)-Methylmalonyl-CoA (R01859, EC 6.4.1.3). Catalysed by propionyl-CoA carboxylase alpha subunit: B5J99_14415; propionyl-CoA carboxylase beta subunit: B5J99_14385.
2) (S)-Methylmalonyl-CoA <=> (R)-Methylmalonyl-CoA. (R)-Methylmalonyl-CoA <=> (S)-Methylmalonyl-CoA (R02765, EC 5.1.99.1). Catalysed by methylmalonyl-CoA/ethylmalonyl-CoA epimerase: B5J99_14390.
3) (R)-Methylmalonyl-CoA <=> Succinyl-CoA (R00833, EC 5.4.99.2). Catalysed by methylmalonyl-CoA mutase: B5J99_14400.

[Leucine degradation, leucine => acetoacetate + acetyl-CoA (module M00036, partly present)]
1) L-Leucine <=> 4-Methyl-2-oxopentanoate. L-Leucine + 2-Oxoglutarate <=> 4-Methyl-2-oxopentanoate + L-Glutamate (R01090, EC 2.6.1.42). Catalysed by branched-chain amino acid aminotransferase: B5J99_09835.
2) 4-Methyl-2-oxopentanoate + Enzyme N6-(lipoyl)lysine => [Dihydrolipoyllysine-residue (2-methylpropanoyl)transferase] S-(3-methylbutanoyl)dihydrolipoyllysine. 4-Methyl-2-oxopentanoate + Thiamin diphosphate <=> 3-Methyl-1-hydroxybutyl-ThPP + CO2 (R07601, EC 1.2.4.4). Catalysed by 2-oxoisovalerate dehydrogenase E1 component subunit alpha: B5J99_13405; 2-oxoisovalerate dehydrogenase E1 component subunit beta: B5J99_13410. Then: 3-Methyl-1-hydroxybutyl-ThPP + Enzyme N6-(lipoyl)lysine <=> [Dihydrolipoyllysine-residue (2-methylpropanoyl)transferase] S-(3-methylbutanoyl)dihydrolipoyllysine + Thiamin diphosphate (R07602, EC 1.2.4.4). Catalysed by 2-oxoisovalerate dehydrogenase E1 component subunit alpha: B5J99_13405; 2-oxoisovalerate dehydrogenase E1 component subunit beta: B5J99_13410.
3) [Dihydrolipoyllysine-residue (2-methylpropanoyl)transferase] S-(3-methylbutanoyl)dihydrolipoyllysine => 3-Methylbutanoyl-CoA + Enzyme N6-(dihydrolipoyl)lysine. 3-Methylbutanoyl-CoA + Enzyme N6-(dihydrolipoyl)lysine <=> CoA + [Dihydrolipoyllysine-residue (2-methylpropanoyl)transferase] S-(3-methylbutanoyl)dihydrolipoyllysine (R04097, EC 2.3.1.168). Catalysed by 2-oxoisovalerate dehydrogenase E2 component (dihydrolipoyl transacylase): B5J99_13415.
4) Enzyme N6-(dihydrolipoyl)lysine => Enzyme N6-(lipoyl)lysine. Enzyme N6-(dihydrolipoyl)lysine + NAD+ <=> Enzyme N6-(lipoyl)lysine + NADH + H+ (R07618, EC 1.8.1.4). Catalysed by dihydrolipoyl dehydrogenase: B5J99_09755, B5J99_14475, B5J99_17540.
5) From the product of step 3: 3-Methylbutanoyl-CoA => 3-Methylcrotonyl-CoA. 3-Methylbutanoyl-CoA + FAD <=> 3-Methylcrotonyl-CoA + FADH2 (R04095, EC 1.3.8.4, 1.3.8.7). Catalysed by acyl-CoA dehydrogenase: B5J99_04210, B5J99_05210, B5J99_07865, B5J99_08540, B5J99_12880, B5J99_14930; isovaleryl-CoA dehydrogenase: B5J99_17300.
6) 3-Methylcrotonyl-CoA => 3-Methylglutaconyl-CoA. ATP + 3-Methylcrotonyl-CoA + HCO3- <=> ADP + Orthophosphate + 3-Methylglutaconyl-CoA (R04138, EC 6.4.1.4). Catalysed by 3-methylcrotonyl-CoA carboxylase alpha subunit: B5J99_17285; 3-methylcrotonyl-CoA carboxylase beta subunit: B5J99_17295.
7) 3-Methylglutaconyl-CoA <=> (S)-3-Hydroxy-3-methylglutaryl-CoA. Reaction R02085. No gene is listed for this step.
8) (S)-3-Hydroxy-3-methylglutaryl-CoA => Acetoacetate. (S)-3-Hydroxy-3-methylglutaryl-CoA <=> Acetyl-CoA + Acetoacetate (R01360, EC 4.1.3.4). Catalysed by hydroxymethylglutaryl-CoA lyase: B5J99_02805, B5J99_05520.

[Further reactions]
  L-Leucine <=> 4-Methyl-2-oxopentanoate. L-Leucine + H2O + NAD+ <=> 4-Methyl-2-oxopentanoate + Ammonia + NADH + H+ (R01088, EC 1.4.1.9). Catalysed by leucine dehydrogenase: B5J99_09125.
  3-Methyl-2-oxobutanoic acid + Thiamin diphosphate => 2-Methyl-1-hydroxypropyl-ThPP. 3-Methyl-2-oxobutanoic acid + Thiamin diphosphate <=> 2-Methyl-1-hydroxypropyl-ThPP + CO2 (R07599, EC 1.2.4.4). Catalysed by 2-oxoisovalerate dehydrogenase E1 component subunit alpha: B5J99_13405; 2-oxoisovalerate dehydrogenase E1 component subunit beta: B5J99_13410.
  2-Methyl-1-hydroxypropyl-ThPP + Enzyme N6-(lipoyl)lysine <=> [Dihydrolipoyllysine-residue (2-methylpropanoyl)transferase] S-(2-methylpropanoyl)dihydrolipoyllysine + Thiamin diphosphate (R07600, EC 1.2.4.4). Catalysed by 2-oxoisovalerate dehydrogenase E1 component subunit alpha: B5J99_13405; 2-oxoisovalerate dehydrogenase E1 component subunit beta: B5J99_13410.
  (S)-3-Methyl-2-oxopentanoic acid + Thiamin diphosphate => 2-Methyl-1-hydroxybutyl-ThPP. (S)-3-Methyl-2-oxopentanoic acid + Thiamin diphosphate <=> 2-Methyl-1-hydroxybutyl-ThPP + CO2 (R07603, EC 1.2.4.4). Catalysed by 2-oxoisovalerate dehydrogenase E1 component subunit alpha: B5J99_13405; 2-oxoisovalerate dehydrogenase E1 component subunit beta: B5J99_13410.
  Enzyme N6-(lipoyl)lysine + 2-Methyl-1-hydroxybutyl-ThPP => [Dihydrolipoyllysine-residue (2-methylpropanoyl)transferase] S-(2-methylbutanoyl)dihydrolipoyllysine + Thiamin diphosphate. 2-Methyl-1-hydroxybutyl-ThPP + Enzyme N6-(lipoyl)lysine <=> [Dihydrolipoyllysine-residue (2-methylpropanoyl)transferase] S-(2-methylbutanoyl)dihydrolipoyllysine + Thiamin diphosphate (R07604, EC 1.2.4.4). Catalysed by 2-oxoisovalerate dehydrogenase E1 component subunit alpha: B5J99_13405; 2-oxoisovalerate dehydrogenase E1 component subunit beta: B5J99_13410.
  [Dihydrolipoyllysine-residue (2-methylpropanoyl)transferase] S-(2-methylbutanoyl)dihydrolipoyllysine => (S)-2-Methylbutanoyl-CoA + Enzyme N6-(dihydrolipoyl)lysine. (S)-2-Methylbutanoyl-CoA + Enzyme N6-(dihydrolipoyl)lysine <=> CoA + [Dihydrolipoyllysine-residue (2-methylpropanoyl)transferase] S-(2-methylbutanoyl)dihydrolipoyllysine (R03174, EC 2.3.1.168). Catalysed by 2-oxoisovalerate dehydrogenase E2 component (dihydrolipoyl transacylase): B5J99_13415.
  (S)-2-Methylbutanoyl-CoA => 2-Methylbut-2-enoyl-CoA. (S)-2-Methylbutanoyl-CoA + Acceptor <=> 2-Methylbut-2-enoyl-CoA + Reduced acceptor (R03172, EC 1.3.8.7). Catalysed by acyl-CoA dehydrogenase: B5J99_04210, B5J99_05210, B5J99_07865, B5J99_08540, B5J99_12880, B5J99_14930.
  2-Methylbut-2-enoyl-CoA => (2S,3S)-3-Hydroxy-2-methylbutanoyl-CoA. (2S,3S)-3-Hydroxy-2-methylbutanoyl-CoA <=> 2-Methylbut-2-enoyl-CoA + H2O (R04204, EC 4.2.1.17). Catalysed by enoyl-CoA hydratase: B5J99_16795.
  2-Methylacetoacetyl-CoA => Propanoyl-CoA + Acetyl-CoA. Propanoyl-CoA + Acetyl-CoA <=> CoA + 2-Methylacetoacetyl-CoA (R00927, EC 2.3.1.16). Catalysed by acetyl-CoA acyltransferase: B5J99_13750, B5J99_16980.
  Acetyl-CoA <=> Acetoacetyl-CoA. 2 Acetyl-CoA <=> CoA + Acetoacetyl-CoA (R00238, EC 2.3.1.16, 2.3.1.9). Catalysed by acetyl-CoA C-acetyltransferase: B5J99_13750, B5J99_16980, B5J99_03195, B5J99_13285, B5J99_14430, B5J99_15280, B5J99_17630.
  [Dihydrolipoyllysine-residue (2-methylpropanoyl)transferase] S-(2-methylpropanoyl)dihydrolipoyllysine => 2-Methylpropanoyl-CoA + Enzyme N6-(dihydrolipoyl)lysine. 2-Methylpropanoyl-CoA + Enzyme N6-(dihydrolipoyl)lysine <=> CoA + [Dihydrolipoyllysine-residue (2-methylpropanoyl)transferase] S-(2-methylpropanoyl)dihydrolipoyllysine (R02662, EC 2.3.1.168). Catalysed by 2-oxoisovalerate dehydrogenase E2 component (dihydrolipoyl transacylase): B5J99_13415.
  2-Methylpropanoyl-CoA => 2-Methylprop-2-enoyl-CoA. 2-Methylpropanoyl-CoA + Acceptor <=> 2-Methylprop-2-enoyl-CoA + Reduced acceptor (R02661, EC 1.3.8.7). Catalysed by acyl-CoA dehydrogenase: B5J99_04210, B5J99_05210, B5J99_07865, B5J99_08540, B5J99_12880, B5J99_14930.
  2-Methylprop-2-enoyl-CoA => (S)-3-Hydroxyisobutyryl-CoA. 2-Methylprop-2-enoyl-CoA + H2O <=> (S)-3-Hydroxyisobutyryl-CoA (R04224, EC 4.2.1.17). Catalysed by enoyl-CoA hydratase: B5J99_16795.
  (S)-3-Hydroxyisobutyrate <=> (S)-Methylmalonate semialdehyde. (S)-3-Hydroxyisobutyrate + NAD+ <=> (S)-Methylmalonate semialdehyde + NADH + H+ (R05066, EC 1.1.1.31). Catalysed by 3-hydroxyisobutyrate dehydrogenase: B5J99_13380, B5J99_17560.
  (S)-Methylmalonate semialdehyde => Methylmalonate. (S)-Methylmalonate semialdehyde + NAD+ + H2O <=> Methylmalonate + NADH + H+ (R03869, EC 1.2.1.3). Catalysed by aldehyde dehydrogenase (NAD+): B5J99_12985, B5J99_13175.
  Methylmalonate => (R)-Methylmalonyl-CoA. Methylmalonate + CoA + ATP <=> (R)-Methylmalonyl-CoA + AMP + Diphosphate (R03383, EC 6.2.1.-). Catalysed by malonyl-CoA/methylmalonyl-CoA synthetase: B5J99_17845.
  3-Methylcrotonyl-CoA <=> 3-Hydroxyisovaleryl-CoA. 3-Hydroxyisovaleryl-CoA <=> 3-Methylcrotonyl-CoA + H2O (R04137, EC 4.2.1.17). Catalysed by enoyl-CoA hydratase: B5J99_16795.
  Acetoacetate <=> Acetoacetyl-CoA. Succinyl-CoA + Acetoacetate <=> Succinate + Acetoacetyl-CoA (R00410, EC 2.8.3.5). Catalysed by 3-oxoacid CoA-transferase subunit A: B5J99_00985, B5J99_09030; 3-oxoacid CoA-transferase subunit B: B5J99_00980, B5J99_09045.
  L-Valine <=> 3-Methyl-2-oxobutanoic acid. L-Valine + 2-Oxoglutarate <=> 3-Methyl-2-oxobutanoic acid + L-Glutamate (R01214, EC 2.6.1.42). Catalysed by branched-chain amino acid aminotransferase: B5J99_09835.
  L-Valine <=> 3-Methyl-2-oxobutanoic acid. L-Valine + H2O + NAD+ <=> 3-Methyl-2-oxobutanoic acid + Ammonia + NADH + H+ (R01434, EC 1.4.1.9). Catalysed by leucine dehydrogenase: B5J99_09125.
  2-Methyl-3-oxopropanoate => Propanoyl-CoA. 2-Methyl-3-oxopropanoate + CoA + NAD+ <=> Propanoyl-CoA + CO2 + NADH + H+ (R00922, EC 1.2.1.27). Catalysed by malonate-semialdehyde dehydrogenase (acetylating) / methylmalonate-semialdehyde dehydrogenase: B5J99_13075, B5J99_17550.
  L-Isoleucine <=> (S)-3-Methyl-2-oxopentanoic acid. L-Isoleucine + 2-Oxoglutarate <=> (S)-3-Methyl-2-oxopentanoic acid + L-Glutamate (R02199, EC 2.6.1.42). Catalysed by branched-chain amino acid aminotransferase: B5J99_09835.

[Modules complete in this genome]
  Propanoyl-CoA metabolism, propanoyl-CoA => succinyl-CoA (M00741)
